# Protein translocation > chloroplast > outer envelope insertion system > chaperone (AKR2)

Organism: Musa acuminata
Source: MapMan bin assignment (PLAZA 5.0)

Genes assigned to this bin (2):
- Ma02_g01950
- Ma08_g09140

Identifier: 23.1.1.1
Parent bin: Protein translocation > chloroplast > outer envelope insertion system
